Phosphotransferase system (PTS) - Methylosinus trichosporium
KEGG pathway mtw02060
Organism: Methylosinus trichosporium (Prokaryotes > Bacteria > Alphaproteobacteria > Methylosinus)
Projected from a reference pathway through KEGG orthologs, so not all of it need apply to this organism.
Class: Environmental Information Processing > Membrane transport

Interactions and regulation (reference wiring, genes placed by orthology)
* Key: -> activation, -| inhibition, => induced expression, =| repressed expression, --- binding, -+- dissociation, ..> indirect effect, -/- lost interaction, ... state change.
* CQW49_12355 [ptsH] -> CQW49_12350 [manXa] (phosphorylation)
* CQW49_12350 [manXa] is linked to D-Mannose 6-phosphate (relation type not given)
* D-Mannose is linked to CQW49_12350 [manXa] (relation type not given)
* Nitrogen is linked to ptsN (relation type not given)

Genes
* CQW49_12355: HPr family phosphocarrier protein [K02784]
* CQW49_12350: PTS fructose transporter subunit IIA [K02793; EC 2.7.1.191]
* ptsP (CQW49_01035): phosphoenolpyruvate--protein phosphotransferase [K08484; EC 2.7.3.9]
* ptsN (CQW49_13270): PTS IIA-like nitrogen-regulatory protein PtsN [K02806; EC 2.7.1.-]
